AMP biosynthesis via de novo pathway in Limnospira maxima CS-328

Class: Purine metabolism. Proteins placed by automatic annotation (unreviewed entries).

Sub-pathway: AMP from IMP
Step 1 of 2: adenylosuccinate synthase (EC 6.3.4.4). Genes: purA (AmaxDRAFT_1345, B5VXV3)
  IMP + L-aspartate + GTP = N(6)-(1,2-dicarboxyethyl)-AMP + GDP + phosphate + 2 H(+) [RHEA:15753]
Step 2 of 2: adenylosuccinate lyase (EC 4.3.2.2). Genes: AmaxDRAFT_0456 (B5VUS5)
  (2S)-2-[5-amino-1-(5-phospho-beta-D-ribosyl)imidazole-4-carboxamido]succinate = 5-amino-1-(5-phospho-beta-D-ribosyl)imidazole-4-carboxamide + fumarate [RHEA:23920]
  N(6)-(1,2-dicarboxyethyl)-AMP = fumarate + AMP [RHEA:16853]
